Apoptosis - Bucephala clangula (common goldeneye)
KEGG pathway bcla04210
Organism: Bucephala clangula (common goldeneye) (Eukaryotes > Animals > Birds > Anseriformes)
Derived from the reference map by orthology, which does not show that the pathway is active here.
Only part of this genome's gene assignments is listed here.
Class: Cellular Processes > Cell growth and death

[Interactions and regulation (reference wiring, genes placed by orthology)]
* TNFSF10 activates LOC308453721.
* LOC308453721 activates FADD.
* FADD activates CASP8/LOC308445780 and LOC308445777.
* LOC308445777 activates BID.
* CASP8/LOC308445780 activates CASP6, CASP3, LOC308453629 and BID.
* LOC308453629 inhibits PARP4/PARP3.
* CASP3 inhibits PARP4/PARP3 and DFFA.
* FASLG activates FAS.
* FAS activates FADD.
* CFLAR inhibits CASP8/LOC308445780 and LOC308445777.
* The complex of TRAF2 + ERN2/ERN1 activates MAP3K5.
* MAP3K5 activates MAPK10/MAPK8/MAPK9 by phosphorylation.
* MAPK10/MAPK8/MAPK9 inhibits BCL2L1 and BCL2 by phosphorylation.
* MAPK10/MAPK8/MAPK9 activates BID.
* MAPK10/MAPK8/MAPK9 activates FOS by phosphorylation.
* BCL2 inhibits BAK1.
* BCL2L1 inhibits BAK1.
* FOS induces expression of FAS, FASLG and BCL2L11.
* EIF2AK3 phosphorylates EIF2S1.
* EIF2S1 activates ATF4.
* ATF4 induces expression of DDIT3/LOC308453986.
* DDIT3/LOC308453986 indirectly inhibits BCL2L1 and BCL2.
* Calcium cation activates CAPN1/CAPN11/LOC308453621.
* TNFRSF1A activates the complex of FADD + TRADD and the complex of TRAF2 + TRADD.
* The complex of FADD + TRADD activates CASP8/LOC308445780 and LOC308445777.
* TRAF2 activates DAB2IP and MAP3K14.
* DAB2IP activates MAP3K5.
* MAP3K14 activates CHUK/IKBKB by phosphorylation.
* CHUK/IKBKB phosphorylates NFKBIA.
* NFKBIA dissociates from NFKB1/RELA.
* NFKB1/RELA induces expression of PTPN13, CFLAR, BIRC2/XIAP, GADD45A/GADD45B/GADD45G, TRAF1/TRAF2 and BCL2L1.
* The complex of CASP2 + PIDD1 activates BID.
* CTSB group (CTSB, CTSC, CTSH, CTSK, CTSL, CTSS, CTSZ, LOC308453381) inhibits BCL2L1, BCL2 and BIRC2/XIAP.
* CTSB group activates BID.
* BIRC2/XIAP inhibits CASP9, CASP3 and LOC308453629.
* CASP9 inhibits PARP4/PARP3.
* CASP9 activates CASP6, CASP3 and LOC308453629.
* MCL1 inhibits BCL2L11.
* BCL2L11 inhibits BCL2L1 and BCL2.
* DIABLO inhibits BIRC2/XIAP.
* SEPTIN4 inhibits BIRC2/XIAP.
* HTRA2 inhibits BIRC2/XIAP.
* PMAIP1 inhibits BCL2 and BCL2L1.
* CYCS/LOC308445325 activates CASP9.
* CYCS/LOC308445325 binds APAF1.
* APAF1 activates CASP9.
* NGF activates NTRK1.
* NTRK1 indirectly activates PIK3CB group (PIK3CB, PIK3CA, PIK3CD, PIK3R2, PIK3R1, LOC308446889) and NRAS.
* NRAS activates RAF1.
* RAF1 activates MAP2K2 by phosphorylation.
* MAP2K2 activates MAPK1 by phosphorylation.
* MAPK1 indirectly induces expression of BCL2.
* PIK3CB group activates Phosphatidylinositol-3,4,5-trisphosphate.
* Phosphatidylinositol-3,4,5-trisphosphate activates PDPK1.
* PDPK1 activates AKT1/AKT3 by phosphorylation.
* AKT1/AKT3 activates CHUK/IKBKB by phosphorylation.
* CSF2RB activates NRAS.
* CSF2RB indirectly activates PIK3CB group.

[Genes]
* PIK3CB (308447409): phosphatidylinositol-4,5-bisphosphate 3-kinase catalytic subunit alpha/beta/delta [K00922; EC 2.7.1.153]
* PIK3CA (308447446): phosphatidylinositol-4,5-bisphosphate 3-kinase catalytic subunit alpha/beta/delta [K00922; EC 2.7.1.153]
* PIK3CD (308452034): phosphatidylinositol-4,5-bisphosphate 3-kinase catalytic subunit alpha/beta/delta [K00922; EC 2.7.1.153]
* CTSC (308448534): cathepsin C [K01275; EC 3.4.14.1]
* CTSB (308455071): cathepsin B [K01363; EC 3.4.22.1]
* LOC308453381 (308453381): cathepsin L [K01365; EC 3.4.22.15]
* CTSL (308455674): cathepsin L [K01365; EC 3.4.22.15]
* CTSH (308448173): cathepsin H [K01366; EC 3.4.22.16]
* CAPN1 (308454852): calpain-1 [K01367; EC 3.4.22.52]
* CAPN11 (308456975): calpain-1 [K01367; EC 3.4.22.52]
* CTSS (308454184): cathepsin S [K01368; EC 3.4.22.27]
* CTSK (308454183): cathepsin K [K01371; EC 3.4.22.38]
* APAF1 (308441733): apoptotic protease-activating factor [K02084]
* BCL2 (308440833): apoptosis regulator Bcl-2 [K02161]
* CASP2 (308449526): caspase 2 [K02186; EC 3.4.22.55]
* CASP3 (308443115): caspase 3 [K02187; EC 3.4.22.56]
* DFFA (308452064): DNA fragmentation factor, 45 kD, alpha subunit [K02310]
* FADD (308444883): FAS-associated death domain protein [K02373]
* PTPN13 (308442712): tyrosine-protein phosphatase non-receptor type 13 [K02374]
* MCL1 (308454195): myeloid leukemia cell differntiation protein MCL-1 [K02539]
* NFKB1 (308443135): nuclear factor NF-kappa-B p105 subunit [K02580]
* NGF (308452773): nerve growth factor, beta [K02582]
* LOC308446889 (308446889): phosphoinositide-3-kinase regulatory subunit alpha/beta/delta [K02649]
* PIK3R2 (308453398): phosphoinositide-3-kinase regulatory subunit alpha/beta/delta [K02649]
* PIK3R1 (308454916): phosphoinositide-3-kinase regulatory subunit alpha/beta/delta [K02649]
* TNFRSF1A (308442946): tumor necrosis factor receptor superfamily member 1A [K03158]
* TRADD (308448328): tumor necrosis factor receptor type 1-associated DEATH domain protein [K03171]
* TRAF1 (308451184): TNF receptor-associated factor 1 [K03172]
* TRAF2 (308451263): TNF receptor-associated factor 2 [K03173; EC 2.3.2.27]
* NTRK1 (308454134): neurotrophic tyrosine kinase receptor type 1 [K03176; EC 2.7.10.1]
* EIF2S1 (308444860): translation initiation factor 2 subunit 1 [K03237]
* LOC308453621 (308453621): calpain-2 [K03853; EC 3.4.22.53]
* RAF1 (308447770): RAF proto-oncogene serine/threonine-protein kinase [K04366; EC 2.7.11.1]
* MAP2K2 (308453367): mitogen-activated protein kinase kinase 2 [K04369; EC 2.7.12.2]
* MAPK1 (308450665): mitogen-activated protein kinase 1/3 [K04371; EC 2.7.11.24]
* ATF4 (308441579): cyclic AMP-dependent transcription factor ATF-4 [K04374]
* FOS (308444505): proto-oncogene protein c-fos [K04379]
* FASLG (308446869): tumor necrosis factor ligand superfamily member 6 [K04389]
* FAS (308446037): tumor necrosis factor receptor superfamily member 6 [K04390]
* CASP6 (308442850): caspase 6 [K04396; EC 3.4.22.59]
* LOC308453629 (308453629): caspase 7 [K04397; EC 3.4.22.60]
* CASP8 (308445779): caspase 8 [K04398; EC 3.4.22.61]
* LOC308445780 (308445780): caspase 8 [K04398; EC 3.4.22.61]
* CASP9 (308451823): caspase 9 [K04399; EC 3.4.22.62]
* LOC308445777 (308445777): caspase 10 [K04400; EC 3.4.22.63]
* GADD45A (308446761): growth arrest and DNA-damage-inducible protein [K04402]
* GADD45B (308453384): growth arrest and DNA-damage-inducible protein [K04402]
* GADD45G (308454964): growth arrest and DNA-damage-inducible protein [K04402]
* MAP3K5 (308452619): mitogen-activated protein kinase kinase kinase 5 [K04426; EC 2.7.11.25]
* MAPK10 (308442578): mitogen-activated protein kinase 8/9/10 (c-Jun N-terminal kinase) [K04440; EC 2.7.11.24]
* MAPK8 (308446074): mitogen-activated protein kinase 8/9/10 (c-Jun N-terminal kinase) [K04440; EC 2.7.11.24]
* MAPK9 (308449251): mitogen-activated protein kinase 8/9/10 (c-Jun N-terminal kinase) [K04440; EC 2.7.11.24]
* DDIT3 (308453984): DNA damage-inducible transcript 3 [K04452]
* LOC308453986 (308453986): DNA damage-inducible transcript 3 [K04452]
* AKT1 (308444513): RAC serine/threonine-protein kinase [K04456; EC 2.7.11.1]
* AKT3 (308456898): RAC serine/threonine-protein kinase [K04456; EC 2.7.11.1]
* MAP3K14 (308453052): mitogen-activated protein kinase kinase kinase 14 [K04466; EC 2.7.11.25]
* CHUK (308446342): inhibitor of nuclear factor kappa-B kinase subunit alpha [K04467; EC 2.7.11.10]
* BCL2L1 (308450158): Bcl-2-like 1 (apoptosis regulator Bcl-X) [K04570]
* TNFSF10 (308447065): tumor necrosis factor ligand superfamily member 10 [K04721]
* LOC308453721 (308453721): tumor necrosis factor receptor superfamily member 10A/B [K04722]
* CFLAR (308445778): CASP8 and FADD-like apoptosis regulator [K04724]
* XIAP (308448861): E3 ubiquitin-protein ligase XIAP [K04725; EC 2.3.2.27]
* BID (308442497): BH3 interacting domain death agonist [K04726]
* AIFM1 (308448717): apoptosis-inducing factor 1 [K04727; EC 1.-.-.-]
* NFKBIA (308445005): NF-kappa-B inhibitor alpha [K04734]
* RELA (308454846): transcription factor p65 [K04735]
* CSF2RB (308441948): cytokine receptor common subunit beta [K04738]
* ITPR1 (308447568): inositol 1,4,5-triphosphate receptor type 1 [K04958]
* ITPR2 (308449192): inositol 1,4,5-triphosphate receptor type 2 [K04959]
* PDPK1 (308449711): 3-phosphoinositide dependent protein kinase-1 [K06276; EC 2.7.11.1]
* IKBKB (308453702): inhibitor of nuclear factor kappa-B kinase subunit beta [K07209; EC 2.7.11.10]
* NRAS (308452780): GTPase NRas [K07828]
* CTSZ (308450239): cathepsin X [K08568; EC 3.4.18.1]
* HTRA2 (308443062): HtrA serine peptidase 2 [K08669; EC 3.4.21.108]
* CYCS (308444044): cytochrome c [K08738]
* LOC308445325 (308445325): cytochrome c [K08738]
* ERN2 (308449759): serine/threonine-protein kinase/endoribonuclease IRE1 [K08852; EC 2.7.11.1, 3.1.26.-]
* ERN1 (308450973): serine/threonine-protein kinase/endoribonuclease IRE1 [K08852; EC 2.7.11.1, 3.1.26.-]
* EIF2AK3 (308443232): eukaryotic translation initiation factor 2-alpha kinase 3 [K08860; EC 2.7.11.1]
* PIDD1 (308445009): leucine-rich repeats and death domain-containing protein [K10130]
* PMAIP1 (308455224): phorbol-12-myristate-13-acetate-induced protein 1 [K10131]
* DIABLO (308450516): diablo [K10522]
* PARP4 (308440586): protein mono-ADP-ribosyltransferase 3/4 [K10798; EC 2.4.2.-]
* PARP3 (308447526): protein mono-ADP-ribosyltransferase 3/4 [K10798; EC 2.4.2.-]
* BAK1 (308452720): Bcl-2 homologous antagonist/killer [K14021]
* BIRC2 (308447019): baculoviral IAP repeat-containing protein 2/3 [K16060]
* BCL2L11 (308453691): Bcl-2-like protein 11 [K16341]
* SEPTIN4 (308451408): septin 4 [K16943]
* DAB2IP (308451289): disabled homolog 2-interacting protein [K19901]
